Protein translocation > plasmodesmata intercellular trafficking > regulatory protein (MPB2C)
Zea mays, MapMan bin assignment (MapMan store resource 537)

Identifier: 23.6.2
Parent bin: Protein translocation > plasmodesmata intercellular trafficking

Genes assigned to this bin (3):
- LOC100282915 (TMV-MP30 binding protein 2C)
- LOC100144300 (TMV-MP30 binding protein 2C)
- LOC100191355 (TMV-MP30 binding protein 2C)
